ADAMDEC1: predicted functional interactions
Reactome functional interaction network. Organism: Homo sapiens.

- ADAMDEC1 has a predicted functional interaction (classifier score) with SLAMF8 (0.89).